superpathway of pyrimidine ribonucleosides salvage

Organism: Oryza nivara
Source: OnivaraCyc enzyme list, placed on PMN pathways by enzyme name (computationally predicted pathway/genome database)

Reactions in order:
[pyrimidine ribonucleosides salvage II]
1. H+ + H2O + cytidine => uridine + ammonium (EC 3.5.4.5; CYTIDEAM2-RXN)
   enzyme: cytidine deaminase, encoded by ONIVA01G32500, ONIVA06G24630
2. uridine + H2O => D-ribofuranose + uracil (EC 3.2.2.3; URIDINE-NUCLEOSIDASE-RXN)
   enzyme: uridine nucleosidase, encoded by ONIVA08G26490
[pyrimidine nucleobases salvage I]
3. 5-phospho-α-D-ribose 1-diphosphate + uracil => diphosphate + UMP (EC 2.4.2.9; URACIL-PRIBOSYLTRANS-RXN)
   enzyme: uracil phosphoribosyltransferase, encoded by ONIVA02G13310, ONIVA05G19830, ONIVA11G09060, ONIVA09G16760, ONIVA08G24440
[pyrimidine ribonucleosides salvage I]
4. uridine + ATP => H+ + UMP + ADP (EC 2.7.1.48; URIDINEKIN-RXN)
   enzyme: uridine kinase, encoded by ONIVA02G13310, ONIVA12G16830, ONIVA11G09060, ONIVA09G16760, ONIVA04G04390, ONIVA08G24440, ONIVA02G32400
   follows step 1
5. cytidine + ATP => CMP + ADP + H+ (EC 2.7.1.48, 2.7.1.213; CYTIKIN-RXN)
   no enzyme is linked to this step in the database
[UTP and CTP de novo biosynthesis]
6. ATP + UMP => ADP + UDP (EC 2.7.4.22, 2.7.4.14; RXN-12002)
   enzyme: UMP kinase, encoded by ONIVA06G07690, ONIVA06G00620, ONIVA04G17520, ONIVA01G51180, ONIVA04G09510, ONIVA04G00250, ONIVA02G36700
7. ATP + UDP => ADP + UTP (EC 2.7.4.6; UDPKIN-RXN)
   no enzyme is linked to this step in the database
8. ATP + UTP + L-glutamine + H2O => 2 H+ + ADP + phosphate + CTP + L-glutamate (EC 6.3.4.2; CTPSYN-RXN)
   enzyme: CTP synthetase, encoded by ONIVA05G28610, ONIVA05G28220, ONIVA05G28330, ONIVA05G28400, ONIVA01G28240, ONIVA01G25960, ONIVA07G21370
[CMP phosphorylation]
9. ATP + CMP <=> ADP + CDP (EC 2.7.4.14, 2.7.4.25; RXN-11832)
   enzyme: CMP kinase, encoded by ONIVA06G07690, ONIVA06G00620, ONIVA04G17520, ONIVA04G00250, ONIVA02G36700
10. ATP + CDP => ADP + CTP (EC 2.7.4.6; CDPKIN-RXN)
   no enzyme is linked to this step in the database

Genes (25): ONIVA01G32500, ONIVA06G24630, ONIVA08G26490, ONIVA02G13310, ONIVA05G19830, ONIVA11G09060, ONIVA09G16760, ONIVA08G24440, ONIVA12G16830, ONIVA04G04390, ONIVA02G32400, ONIVA06G07690, ONIVA06G00620, ONIVA04G17520, ONIVA01G51180, ONIVA04G09510, ONIVA04G00250, ONIVA02G36700, ONIVA05G28610, ONIVA05G28220, ONIVA05G28330, ONIVA05G28400, ONIVA01G28240, ONIVA01G25960, ONIVA07G21370

Identifier: PWY-7196
Pathway class: Pyrimidine Nucleotide Salvage
Sub-pathways: CMP phosphorylation; UTP and CTP de novo biosynthesis; pyrimidine nucleobases salvage I; pyrimidine ribonucleosides salvage I; pyrimidine ribonucleosides salvage II
Linked pathways: cytidine -> transport
Evidence in the reference record: computational

Summary (from the reference record of this pathway):
General Background The essential ribonucleoside triphosphates (UTP and CTP) can be synthesized either de novo (see superpathway of pyrimidine ribonucleotides de novo biosynthesis) or by utilizing free pyrimidine bases (uracil and cytosine) or their nucleosides (uridine and cytidine) by importing them from the environment. Both free bases and nucleosides can be imported into the cell by specialized transporters [PMID 8982282, 22616996, 22857534]. On the other hand, nucleotides (which are phosphorylated) can not be imported due to their negative charge, and thus can not be salvaged from the environment. Salvage is very important for many types of organisms and cells. Studies with the plant Arabidopsis thaliana showed that uracil salvage is necessary for early development [PMID 19563437] and that uridine salvage plays a crucial role in photoassimilate allocation and partioning [PMID 21828290]. The inability to salvage uracil caused a light-dependent dramatic pale-green to albino phenotype, dwarfism and the inability to produce viable progeny in loss-of-function mutants [PMID 19563437]. In mammals it is generally accepted that only the liver and kidney maintain de novo pyrimidine and purine synthesis, and supply other tissues and organs, including the brain, with pyrimidine nucleosides (mainly uridine) and purine nucleosides and bases for nucleotide synthesis [PMID 11782482, 15772079, 16769123]. Any of the pyrimidine bases and pyrimidine nucleosides can in theory serve as a total source of pyrimidine for ribonucleoside triphosphates biosynthesis (and subsequently for deoxyribonucleoside triphosphates synthesis). It is well documented that yeast prefer to salvage nucleobases, while animals prefer the salvage of nucleosides. About This Pathway This superpathway combines multiple routes in which some organisms (including bacteria, yeast and plants) can salvage the pyrimidine ribonucleosides cytidine and uridine and convert them to the ribonucleotide UMP, which can serve as a precursor for the synthesis of all other pyrimidine nucleotides. Since most of the salvage enzymes have higher activity with uridine, most of the available cytidine is coverted to uridine by cytidine deaminase, EC 3.5.4.5, cytidine deaminase. Uridine is then converted to UMP in one of two routes. In the first route, this transformation is achieved in a single step by the enzyme uridine kinase (EC 2.7.1.48). In most organisms this enzyme is also active with cytidine, and thus can form CMP as well (although this has not been shown yet for the plant enzymes). In the second route, uridine is first hydrolyzed to the nucleobase uracil by uridine nucleosidase (EC 3.2.2.3), and the nucleobase is phosphoribosylated to UMP by the enzyme uracil phosphoribosyltransferase (EC 2.4.2.9). Mammals have not been included in this superpathway, since they do not have the enzyme uridine nucleosidase and thus can not convert uridine to uracil. They do utilize a nucleoside kinase-based pathway (see pyrimidine nucleobases salvage I).
